XMP biosynthesis via salvage pathway in Cognatiyoonia sediminum

Class: Purine metabolism. Proteins placed by automatic annotation (unreviewed entries).

Sub-pathway: XMP from xanthine
Step 1 of 1: xanthine phosphoribosyltransferase (EC 2.4.2.22); hypoxanthine phosphoribosyltransferase (EC 2.4.2.8). Genes: gpt (SAMN05444003_0384, A0A1M5LPW3)
  XMP + diphosphate = xanthine + 5-phospho-alpha-D-ribose 1-diphosphate [RHEA:10800]
  GMP + diphosphate = guanine + 5-phospho-alpha-D-ribose 1-diphosphate [RHEA:25424]
  IMP + diphosphate = hypoxanthine + 5-phospho-alpha-D-ribose 1-diphosphate [RHEA:17973]
